Tetrahydrofolate interconversion in Streptococcus anginosus subsp. whileyi CCUG 39159

Class: One-carbon metabolism. Proteins placed by automatic annotation (unreviewed entries).

Member: glycine hydroxymethyltransferase (EC 2.1.2.1). Genes: glyA (HMPREF1043_2065, I0SIZ8)
  (6R)-5,10-methylene-5,6,7,8-tetrahydrofolate + glycine + H2O = (6S)-5,6,7,8-tetrahydrofolate + L-serine [RHEA:15481]
Member: methylenetetrahydrofolate reductase (NADH) (EC 1.5.1.54); methylenetetrahydrofolate reductase [NAD(P)H] (EC 1.5.1.20). Genes: metF (HMPREF1043_2363, I0S9X9)
  (6S)-5-methyl-5,6,7,8-tetrahydrofolate + NAD(+) = (6R)-5,10-methylene-5,6,7,8-tetrahydrofolate + NADH + H(+) [RHEA:19821]
Member: formate--tetrahydrofolate ligase (EC 6.3.4.3). Genes: fhs (HMPREF1043_0377, I0SKU6)
  (6S)-5,6,7,8-tetrahydrofolate + formate + ATP = (6R)-10-formyltetrahydrofolate + ADP + phosphate [RHEA:20221]
Member: methenyltetrahydrofolate cyclohydrolase (EC 3.5.4.9); methylenetetrahydrofolate dehydrogenase (NADP(+)) (EC 1.5.1.5). Genes: folD (HMPREF1043_1285, I0SE62)
  (6R)-5,10-methenyltetrahydrofolate + H2O = (6R)-10-formyltetrahydrofolate + H(+) [RHEA:23700]
  (6R)-5,10-methylene-5,6,7,8-tetrahydrofolate + NADP(+) = (6R)-5,10-methenyltetrahydrofolate + NADPH [RHEA:22812]
